A KEGG organism pathway
Organism: Citrobacter rodentium (Prokaryotes > Bacteria > Enterobacteria > Citrobacter)
Genes are placed on KEGG's reference pathway by orthology. The organism may not use every step.

Reactions:
  L-Methionine => S-Adenosyl-L-methionine. Orthophosphate + Diphosphate + S-Adenosyl-L-methionine <=> ATP + L-Methionine + H2O (R00177, EC 2.5.1.6). Catalysed by S-adenosylmethionine synthetase: metK (ROD_50471).
  cis-beta-D-Glucosyl-2-hydroxycinnamate => cis-2-Hydroxycinnamate. cis-beta-D-Glucosyl-2-hydroxycinnamate + H2O <=> cis-2-Hydroxycinnamate + D-Glucose (R04998, EC 3.2.1.21). Catalysed by beta-glucosidase: ROD_13571, bglX (ROD_22511).
  3-Dehydroshikimate => 3,5-Dehydroshikimate. 3-Dehydroshikimate + NADP+ <=> 3,5-Dehydroshikimate + NADPH + H+ (R12885, EC 1.1.1.25). Catalysed by shikimate dehydrogenase: aroE (ROD_45401).

This pathway is Biosynthesis of various plant secondary metabolites - Citrobacter rodentium.
KEGG pathway cro00999
Class: Metabolism > Biosynthesis of other secondary metabolites
